Phosphate and sulfur in Thermoflavimicrobium dichotomicum DSM 44778
Subsystem of EMBL GEMs Thermoflavimicrobium dichotomicum DSM 44778, a genome-scale metabolic model of Thermoflavimicrobium dichotomicum DSM 44778. It holds 7 reactions and 1 gene.
The model file names no subsystems; reactions are grouped by the subsystem or pathway that their identifiers have in BiGG, VMH, KEGG or MetaCyc, so a group may be only a fragment of its pathway.

- O2 + Ethanesulfonate + Flavin mononucleotide reduced -> Acetaldehyde + FMN + H+ + H2O + Sulfite in the cytosol. FMN dependent monooxygenase  ethanesulfonate, encoded by WP_093230585.1.
- Methanesulfonate + O2 + Flavin mononucleotide reduced -> Formaldehyde + FMN + H+ + H2O + Sulfite in the cytosol. FmnRD dependent monooxygenase  methanesulfonate, encoded by WP_093230585.1.
- O2 + Butanesulfonate + Flavin mononucleotide reduced -> Butanal + FMN + H+ + H2O + Sulfite in the cytosol. FMN dependent monooxygenase  butanesulfonate, encoded by WP_093230585.1.
- O2 + Flavin mononucleotide reduced + Hexanesulfonate -> FMN + H+ + H2O + Sulfite + Hexanal in the cytosol. FMN dependent monooxygenase  hexanesulfonate, encoded by WP_093230585.1.
- O2 + Taurine + Flavin mononucleotide reduced -> FMN + H+ + H2O + Sulfite + Aminoacetaldehyde in the cytosol. FMN dependent monooxygenase  taurine, encoded by WP_093230585.1.
- O2 + Flavin mononucleotide reduced + Sulfoacetate -> FMN + Glyoxylate + H+ + H2O + Sulfite in the cytosol. FMN dependent monooxygenase  sulfoacetate, encoded by WP_093230585.1.
- O2 + Flavin mononucleotide reduced + Isethionate -> FMN + Glycolaldehyde + H+ + H2O + Sulfite in the cytosol. FMN dependent monooxygenase  isethionate, encoded by WP_093230585.1.